TCA cycle, glyoxylate bypass in Caldimonas brevitalea DSM 7029

Genome GCF_001017435.1 (Betaproteobacteria); 2 of 2 orthologous groups present.

- AceA, Isocitrate lyase (COG2224; EC 4.1.3.1): AAW51_RS14865 (WP_047197850.1, 429 aa)
  D-threo-isocitrate = glyoxylate + succinate
- AceB, Malate synthase (COG2225; EC 2.3.3.9): AAW51_RS01125 (WP_047193152.1, 526 aa)
  glyoxylate + acetyl-CoA + H2O = (S)-malate + CoA + H(+)
